# Anoxybacillus flavithermus 52-1A

Carbohydrate-active enzymes of this genome, by CAZy family (locus or protein name [GenBank protein]).
Taxonomy ID: 33934
Lineage: cellular organisms; Bacteria; Bacillati; Bacillota; Bacilli; Caryophanales; Anoxybacillaceae; Anoxybacillus
Glycoside Hydrolases (GH) in 9 proteins; GlycosylTransferases (GT) in 18 proteins; Carbohydrate Esterases (CE) in 5 proteins; Carbohydrate-Binding Modules (CBM) in 9 proteins

GH2 (1): CA592_14015 [ASA97721.1]
GH13 (3): CA592_07115 [ASA96618.1]; CA592_07640 [ASA96707.1]; CA592_07420 [ASA96665.1]
GH23 (1): CA592_06795 [ASA96560.1]
GH31 (1): CA592_07110 [ASA96617.1]
GH32 (1): CA592_02325 (fragment) [ASA95784.1]
GT2 (3): CA592_14220 [ASA97755.1]; CA592_09510 [ASA97023.1]; CA592_10125 [ASA97134.1]
GT4 (4): CA592_09480 [ASA97019.1]; CA592_01910 (BshA) [ASA95712.1]; CA592_09505 [ASA97022.1]; CA592_09485 [ASA97020.1]
GT5 (1): CA592_13105 [ASA97561.1]
GT26 (1): CA592_09280 [ASA96983.1]
GT28 (2): CA592_11545 [ASA97351.1]; CA592_05335 (MurG) [ASA96298.1]
GT35 (1): CA592_13110 [ASA97562.1]
GT51 (3): CA592_10000 [ASA97111.1]; CA592_13565 [ASA97642.1]; CA592_01990 [ASA95728.1]
GT119 (3): CA592_05340 [ASA96299.1]; CA592_05545 (FtsW) [ASA96338.1]; CA592_06760 [ASA96553.1]
CE4 (4): CA592_11365 (PdaB) [ASA97983.1]; CA592_12600 (PdaA) [ASA98000.1]; CA592_04575 [ASA96156.1]; CA592_11535 [ASA97349.1]
CE14 (1): CA592_01905 (Bshb1) [ASA95711.1]
CBM48+GH13 (1): CA592_13090 (GlgB) [ASA98003.1]
CBM50 (5): CA592_01600 [ASA95652.1]; CA592_14415 (SpoviD) [ASA97791.1]; CA592_14630 [ASA97834.1]; CA592_04200 [ASA96091.1]; CA592_03820 [ASA96029.1]
CBM50+CBM50+CBM50 (1): CA592_05865 [ASA96399.1]
CBM68+CBM48+GH13 (1): CA592_13440 (PulA) [ASA97620.1]